Organism: Rubripirellula tenax. Proteins placed by automatic annotation (unreviewed entries).

Sub-pathway: D-glyceraldehyde 3-phosphate and acetaldehyde from 2-deoxy-alpha-D-ribose 1-phosphate
Step 2 of 2: deoxyribose-phosphate aldolase (EC 4.1.2.4). Genes: deoC2 (Poly51_57670, A0A5C6EFA2), deoC1 (Poly51_45960, A0A5C6EJV7)
  2-deoxy-D-ribose 5-phosphate = D-glyceraldehyde 3-phosphate + acetaldehyde [RHEA:12821]

Pathway: 2-deoxy-D-ribose 1-phosphate degradation (carbohydrate degradation) in Rubripirellula tenax.
